N-acetylmuramate degradation in Deinococcus deserti VCD115

Class: Amino-sugar metabolism. Proteins placed by automatic annotation (unreviewed entries).

Member: N-acetylmuramic acid 6-phosphate etherase (EC 4.2.1.126). Genes: murQ (Deide_2p00320, C1D2P8)
  N-acetyl-D-muramate 6-phosphate + H2O = N-acetyl-D-glucosamine 6-phosphate + (R)-lactate [RHEA:26410]
